Base excision repair - Gilvimarinus sp. DA14
KEGG pathway gil03410
Organism: Gilvimarinus sp. DA14 (Prokaryotes > Bacteria > other Gammaproteobacteria > Gilvimarinus)
Projected from a reference pathway through KEGG orthologs, so not all of it need apply to this organism.
Only part of this genome's gene assignments is listed here.
Class: Genetic Information Processing > Replication and repair

Genes:
ligA (NHM04_02480): DNA ligase (NAD+) [K01972; EC 6.5.1.2]
polA (NHM04_11925): DNA polymerase I [K02335; EC 2.7.7.7]
mutY (NHM04_07950): A/G-specific adenine glycosylase [K03575; EC 3.2.2.31]
ung (NHM04_04595): uracil-DNA glycosylase [K03648; EC 3.2.2.27]
recJ (NHM04_04820): single-stranded-DNA-specific exonuclease [K07462; EC 3.1.-.-]
mutM (NHM04_10160): formamidopyrimidine-DNA glycosylase [K10563; EC 3.2.2.23, 4.2.99.18]
nth (NHM04_01475): endonuclease III [K10773; EC 3.2.2.-, 4.2.99.18]
